Alanine and Aspartate Metabolism in Neorickettsia risticii str Illinois
Subsystem of EMBL GEMs Neorickettsia risticii str Illinois, a genome-scale metabolic model of Neorickettsia risticii str Illinois. It holds 3 reactions and 1 gene.
The model file names no subsystems; reactions are grouped by the subsystem or pathway that their identifiers have in BiGG, VMH, KEGG or MetaCyc, so a group may be only a fragment of its pathway.

1. Aspartate semialdehyde dehydrogenase  irreversible (ASADi), EC 1.2.1.11
   4-Phospho-L-aspartate + H+ + Nicotinamide adenine dinucleotide phosphate - reduced -> L-Aspartate 4-semialdehyde + Nicotinamide adenine dinucleotide phosphate + Phosphate  (cytosol)

2. Aspartate transaminase (ASPTA), EC 2.6.1.1
   2-Oxoglutarate + L-Aspartate <-> L-Glutamate + Oxaloacetate  (cytosol)
   Genes: WP_015816539.1

3. E L-alanine-alpha-keto acid aminotransferase (ASPTA6), EC 2.6.1.12
   L-Alanine + Oxaloacetate <-> L-Aspartate + Pyruvate  (cytosol)